Regulation of gene expression in beta cells

Organism: Bos taurus
Source: Reactome R-BTA-210745; GO: endocrine pancreas development (GO:0031018)

Inferred computationally, by protein orthology, from the curated human pathway; names of forms and residue numbers follow that pathway's proteins.

Part of: Regulation of beta-cell development
Sub-pathways:
- AKT-mediated inactivation of FOXO1A

PMID: 12591178, 15298336

Participating genes (sub-pathways included) (1): FOXO1